Pathway: Pantothenate and CoA biosynthesis - Macrococcus equipercicus
KEGG pathway mequ00770
Organism: Macrococcus equipercicus (Prokaryotes > Bacteria > Bacilli > Macrococcus)
Genes are placed on KEGG's reference pathway by orthology. The organism may not use every step.
Only part of this genome's gene assignments is listed here.
Class: Metabolism > Metabolism of cofactors and vitamins

## Pantothenate biosynthesis, valine/L-aspartate => pantothenate (module M00119, complete in this genome)
1) L-Valine <=> 3-Methyl-2-oxobutanoic acid. L-Valine + 2-Oxoglutarate <=> 3-Methyl-2-oxobutanoic acid + L-Glutamate (R01214, EC 2.6.1.42). Catalysed by branched-chain amino acid aminotransferase: KFV11_10660.
2) 3-Methyl-2-oxobutanoic acid => 2-Dehydropantoate. 5,10-Methylenetetrahydrofolate + 3-Methyl-2-oxobutanoic acid + H2O <=> Tetrahydrofolate + 2-Dehydropantoate (R01226, EC 2.1.2.11). Catalysed by 3-methyl-2-oxobutanoate hydroxymethyltransferase: panB (KFV11_05460).
3) 2-Dehydropantoate <=> (R)-Pantoate. (R)-Pantoate + NADP+ <=> 2-Dehydropantoate + NADPH + H+ (R02472, EC 1.1.1.169). Catalysed by 2-dehydropantoate 2-reductase: KFV11_05455.
4) New starting compound: L-Aspartate => beta-Alanine. L-Aspartate <=> beta-Alanine + CO2 (R00489, EC 4.1.1.11). Catalysed by aspartate 1-decarboxylase: KFV11_05470.
5) (R)-Pantoate + beta-Alanine => Pantothenate. ATP + (R)-Pantoate + beta-Alanine <=> AMP + Diphosphate + Pantothenate (R02473, EC 6.3.2.1). Catalysed by pantoate--beta-alanine ligase: panC (KFV11_05465).

## Coenzyme A biosynthesis, pantothenate => CoA (module M00120, complete in this genome)
1) Pantothenate => D-4'-Phosphopantothenate. ATP + Pantothenate <=> ADP + D-4'-Phosphopantothenate (R03018, EC 2.7.1.33). Catalysed by type II pantothenate kinase: coaW (KFV11_10145).
2) D-4'-Phosphopantothenate => (R)-4'-Phosphopantothenoyl-L-cysteine. CTP + D-4'-Phosphopantothenate + L-Cysteine <=> CMP + Diphosphate + (R)-4'-Phosphopantothenoyl-L-cysteine (R04231, EC 6.3.2.5). Catalysed by phosphopantothenoylcysteine decarboxylase / phosphopantothenate---cysteine ligase: coaBC (KFV11_04410).
3) (R)-4'-Phosphopantothenoyl-L-cysteine => Pantetheine 4'-phosphate. (R)-4'-Phosphopantothenoyl-L-cysteine <=> Pantetheine 4'-phosphate + CO2 (R03269, EC 4.1.1.36). Catalysed by phosphopantothenoylcysteine decarboxylase / phosphopantothenate---cysteine ligase: coaBC.
4) Pantetheine 4'-phosphate <=> Dephospho-CoA. ATP + Pantetheine 4'-phosphate <=> Diphosphate + Dephospho-CoA (R03035, EC 2.7.7.3). Catalysed by pantetheine-phosphate adenylyltransferase: coaD (KFV11_04185).
5) Dephospho-CoA => CoA. ATP + Dephospho-CoA <=> ADP + CoA (R00130, EC 2.7.1.24). Catalysed by dephospho-CoA kinase: KFV11_07645.

## Further reactions
  CoA + Apo-[acyl-carrier protein] => Acyl-carrier protein + Adenosine 3',5'-bisphosphate. CoA + Apo-[acyl-carrier protein] <=> Adenosine 3',5'-bisphosphate + Acyl-carrier protein (R01625, EC 2.7.8.7). Catalysed by holo-[acyl-carrier protein] synthase: acpS (KFV11_09875).
  Pantetheine => Pantetheine 4'-phosphate. ATP + Pantetheine <=> ADP + Pantetheine 4'-phosphate (R02971, EC 2.7.1.33). Catalysed by type II pantothenate kinase: coaW.
  N-((R)-Pantothenoyl)-L-cysteine => (R)-4'-Phosphopantothenoyl-L-cysteine. ATP + N-((R)-Pantothenoyl)-L-cysteine <=> ADP + (R)-4'-Phosphopantothenoyl-L-cysteine (R04391, EC 2.7.1.33). Catalysed by type II pantothenate kinase: coaW.

## Modules complete in this genome
  Pantothenate biosynthesis, valine/L-aspartate => pantothenate (M00119)
  Coenzyme A biosynthesis, pantothenate => CoA (M00120)
